EMBL GEMs Dehalogenimonas lykanthroporepellens BL DC 9: Amino Acid Metabolism
Organism: Dehalogenimonas lykanthroporepellens BL DC 9
8 reactions and 4 genes.
The model file names no subsystems; reactions are grouped by the subsystem or pathway that their identifiers have in BiGG, VMH, KEGG or MetaCyc, so a group may be only a fragment of its pathway.

reaction | equation | compartment | EC | gene rule | PMID
Citramalate synthase | Acetyl-CoA + H2O + Pyruvate → CoA + H+ + Citramalate | cytosol | - | WP_013218127.1 | -
Citramalate dehydratase | Citramalate ⇌ H2O + Citraconate | cytosol | - | - | -
3-methylmalate hydratase | H2O + Citraconate ⇌ D-erythro-3-Methylmalate | cytosol | 4.2.1.35 | - | -
3-methylmalate dehydrogenase | NAD+ + D-erythro-3-Methylmalate → H+ + NADH + 2-methyl-3-oxosuccinate | cytosol | 1.1.1 | - | -
2-methyl-3-oxosuccinate decarboxylation | H+ + 2-methyl-3-oxosuccinate → 2-Oxobutanoate + CO2 | cytosol | 4.1.1.3 | none (spontaneous) | -
Pyridoxal-5-phosphate synthase | Glyceraldehyde 3-phosphate + L-Glutamine + Alpha-D-Ribose 5-phosphate → L-Glutamate + H+ + 3 H2O + Phosphate + Pyridoxal 5'-phosphate | cytosol | - | WP_013217690.1 and WP_013218197.1 | -
Ornithine transacetylase | N2-Acetyl-L-ornithine + L-Glutamate ⇌ N-Acetyl-L-glutamate + Ornithine | cytosol | 2.3.1.35 | WP_041220441.1 | -
Phosphoserine:homoserine phosphotransferase | L-Homoserine + O-Phospho-L-serine → O-Phospho-L-homoserine + L-Serine | cytosol | - | - | -

Genes: WP_013218127.1, WP_041220441.1, WP_013217690.1, WP_013218197.1